Organism: Massarina eburnea CBS 473.64. Proteins placed by automatic annotation (unreviewed entries).

Sub-pathway: (4-hydroxyphenyl)pyruvate from prephenate (NADP(+) route)
Step 1 of 1: prephenate dehydrogenase (NADP(+)) (EC 1.3.1.13). Genes: P280DRAFT_419004 (A0A6A6SAF6)
  prephenate + NADP(+) = 3-(4-hydroxyphenyl)pyruvate + CO2 + NADPH [RHEA:21640]

Pathway: L-tyrosine biosynthesis (amino-acid biosynthesis) in Massarina eburnea CBS 473.64.
